# Cell cycle organisation > cytokinesis > phragmoplast disassembly > NACK-PQR signalling pathway > MAP-kinase (NRK/MPK)

Organism: Marchantia polymorpha
Source: MapMan bin assignment (PLAZA 5.0)

Genes assigned to this bin (2):
- Mapoly0015s0179
- Mapoly0091s0015

Identifier: 13.4.4.1.4
Parent bin: Cell cycle organisation > cytokinesis > phragmoplast disassembly > NACK-PQR signalling pathway
